Ribosome - Pseudodesulfovibrio methanolicus
KEGG pathway pmen03010
Organism: Pseudodesulfovibrio methanolicus (Prokaryotes > Bacteria > Thermodesulfobacteriota > Pseudodesulfovibrio)
Derived from the reference map by orthology, which does not show that the pathway is active here.
Only part of this genome's gene assignments is listed here.
Class: Genetic Information Processing > Translation

[Genes]
* rplA (V8V93_09005): large subunit ribosomal protein L1 [K02863]
* rplJ (V8V93_09010): large subunit ribosomal protein L10 [K02864]
* rplK (V8V93_09000): large subunit ribosomal protein L11 [K02867]
* rplN (V8V93_09100): large subunit ribosomal protein L14 [K02874]
* rplO (V8V93_09145): large subunit ribosomal protein L15 [K02876]
* rplP (V8V93_09085): large subunit ribosomal protein L16 [K02878]
* rplQ (V8V93_09185): large subunit ribosomal protein L17 [K02879]
* rplR (V8V93_09130): large subunit ribosomal protein L18 [K02881]
* rplB (V8V93_09065): large subunit ribosomal protein L2 [K02886]
* rplT (V8V93_15590): large subunit ribosomal protein L20 [K02887]
* rplU (V8V93_17910): large subunit ribosomal protein L21 [K02888]
* rplV (V8V93_09075): large subunit ribosomal protein L22 [K02890]
* rplW (V8V93_09060): large subunit ribosomal protein L23 [K02892]
* rplX (V8V93_09105): large subunit ribosomal protein L24 [K02895]
* rpmA (V8V93_17915): large subunit ribosomal protein L27 [K02899]
* rpmB (V8V93_18885): large subunit ribosomal protein L28 [K02902]
* rpmB (V8V93_18935): large subunit ribosomal protein L28 [K02902]
* rpmC (V8V93_09090): large subunit ribosomal protein L29 [K02904]
* rplC (V8V93_09050): large subunit ribosomal protein L3 [K02906]
* rpmD (V8V93_09140): large subunit ribosomal protein L30 [K02907]
* rpmE (V8V93_13240): large subunit ribosomal protein L31 [K02909]
* rpmF (V8V93_18875): large subunit ribosomal protein L32 [K02911]
* rpmF (V8V93_18925): large subunit ribosomal protein L32 [K02911]
* rpmH (V8V93_08180): large subunit ribosomal protein L34 [K02914]
* rpmI (V8V93_15595): large subunit ribosomal protein L35 [K02916]
* rpmJ (V8V93_09160): large subunit ribosomal protein L36 [K02919]
* rplE (V8V93_09110): large subunit ribosomal protein L5 [K02931]
* rplL (V8V93_09015): large subunit ribosomal protein L7/L12 [K02935]
* rplI (V8V93_14465): large subunit ribosomal protein L9 [K02939]
* rpsK (V8V93_09170): small subunit ribosomal protein S11 [K02948]
* rpsL (V8V93_09030): small subunit ribosomal protein S12 [K02950]
* rpsM (V8V93_09165): small subunit ribosomal protein S13 [K02952]
* rpsO (V8V93_09615): small subunit ribosomal protein S15 [K02956]
* rpsP (V8V93_00255): small subunit ribosomal protein S16 [K02959]
* rpsQ (V8V93_09095): small subunit ribosomal protein S17 [K02961]
* rpsR (V8V93_14460): small subunit ribosomal protein S18 [K02963]
* rpsS (V8V93_09070): small subunit ribosomal protein S19 [K02965]
* rpsB (V8V93_09465): small subunit ribosomal protein S2 [K02967]
* rpsU (V8V93_12400): small subunit ribosomal protein S21 [K02970]
* rpsC (V8V93_09080): small subunit ribosomal protein S3 [K02982]
* rpsD (V8V93_09175): small subunit ribosomal protein S4 [K02986]
* rpsE (V8V93_09135): small subunit ribosomal protein S5 [K02988]
* rpsF (V8V93_14455): small subunit ribosomal protein S6 [K02990]
* rpsG (V8V93_09035): small subunit ribosomal protein S7 [K02992]
* rpsH (V8V93_09120): small subunit ribosomal protein S8 [K02994]
* rpsI (V8V93_18590): small subunit ribosomal protein S9 [K02996]
